Pathway: Citrate cycle (TCA cycle) - Archaeoglobus sulfaticallidus
KEGG pathway ast00020
Organism: Archaeoglobus sulfaticallidus (Prokaryotes > Archaea > Methanobacteriota > Archaeoglobus)
Projected from a reference pathway through KEGG orthologs, so not all of it need apply to this organism.
Class: Metabolism > Carbohydrate metabolism

Citrate cycle, second carbon oxidation, 2-oxoglutarate => oxaloacetate (module M00011, complete in this genome)
(1) 2-Oxoglutarate + Enzyme N6-(lipoyl)lysine => [Dihydrolipoyllysine-residue succinyltransferase] S-succinyldihydrolipoyllysine. Reaction R00621 then R03316 or R01700. No gene is listed for this step.
(2) [Dihydrolipoyllysine-residue succinyltransferase] S-succinyldihydrolipoyllysine <=> Succinyl-CoA + Enzyme N6-(dihydrolipoyl)lysine. Reaction R02570. No gene is listed for this step.
(3) Enzyme N6-(dihydrolipoyl)lysine <=> Enzyme N6-(lipoyl)lysine. Reaction R07618. No gene is listed for this step.
* Alternative to steps 1-2: 2-Oxoglutarate <=> Succinyl-CoA. 2 Reduced ferredoxin + Succinyl-CoA + CO2 + 2 H+ <=> 2 Oxidized ferredoxin + 2-Oxoglutarate + CoA (R01197, EC 1.2.7.11, 1.2.7.3). Catalysed by 2-oxoglutarate/2-oxoacid ferredoxin oxidoreductase subunit alpha: Asulf_00316; 2-oxoglutarate/2-oxoacid ferredoxin oxidoreductase subunit beta: Asulf_00315.
(4) Succinyl-CoA <=> Succinate. ATP + Succinate + CoA <=> ADP + Orthophosphate + Succinyl-CoA (R00405, EC 6.2.1.5). Catalysed by succinyl-CoA synthetase alpha subunit: Asulf_00274, Asulf_00890, Asulf_02217; succinyl-CoA synthetase beta subunit: Asulf_00275, Asulf_00892, Asulf_02216.
(5) Succinate <=> Fumarate. Quinone + Succinate <=> Hydroquinone + Fumarate (R02164, EC 1.3.5.1). Catalysed by succinate dehydrogenase flavoprotein subunit: Asulf_02218; succinate dehydrogenase iron-sulfur subunit: Asulf_02219; succinate dehydrogenase cytochrome b subunit: Asulf_02220; succinate dehydrogenase membrane anchor subunit: Asulf_02221.
(6) Fumarate <=> (S)-Malate. (S)-Malate <=> Fumarate + H2O (R01082, EC 4.2.1.2). Catalysed by fumarate hydratase subunit alpha: Asulf_01673; fumarate hydratase subunit beta: Asulf_01674.
(7) (S)-Malate <=> Oxaloacetate. (S)-Malate + NAD+ <=> Oxaloacetate + NADH + H+ (R00342, EC 1.1.1.37). Catalysed by malate dehydrogenase: Asulf_00195.

Citrate cycle (TCA cycle, Krebs cycle) (module M00009, partly present)
(1) Acetyl-CoA + Oxaloacetate <=> Citrate. Citrate + CoA <=> Acetyl-CoA + H2O + Oxaloacetate (R00351, EC 2.3.3.1, 2.3.3.5). Catalysed by citrate synthase: Asulf_01769.
(2) Citrate <=> Isocitrate. Reaction R01325 then R01900 or R01324. No gene is listed for this step.
(3) Isocitrate => 2-Oxoglutarate. Isocitrate + NADP+ <=> Oxalosuccinate + NADPH + H+ (R01899, EC 1.1.1.42). Catalysed by isocitrate dehydrogenase: Asulf_00412. Then: Oxalosuccinate <=> 2-Oxoglutarate + CO2 (R00268, EC 1.1.1.42). Catalysed by isocitrate dehydrogenase: Asulf_00412. Alternatively: Isocitrate + NADP+ <=> 2-Oxoglutarate + CO2 + NADPH + H+ (R00267, EC 1.1.1.42). Catalysed by isocitrate dehydrogenase: Asulf_00412.
(4) 2-Oxoglutarate + Enzyme N6-(lipoyl)lysine => [Dihydrolipoyllysine-residue succinyltransferase] S-succinyldihydrolipoyllysine. Reaction R00621 then R03316 or R01700. No gene is listed for this step.
(5) [Dihydrolipoyllysine-residue succinyltransferase] S-succinyldihydrolipoyllysine <=> Succinyl-CoA + Enzyme N6-(dihydrolipoyl)lysine. Reaction R02570. No gene is listed for this step.
(6) Enzyme N6-(dihydrolipoyl)lysine <=> Enzyme N6-(lipoyl)lysine. Reaction R07618. No gene is listed for this step.
* Alternative to steps 4-5: 2-Oxoglutarate <=> Succinyl-CoA. Reaction R01197 (Asulf_00316, Asulf_00315), as in the alternative to steps 1-2 of module M00011.
(7) Succinyl-CoA <=> Succinate. Reaction R00405 (Asulf_00274, Asulf_00890, Asulf_02217, Asulf_00275, Asulf_00892, Asulf_02216), as in step 4 of module M00011.
(8) Succinate <=> Fumarate. Reaction R02164 (Asulf_02218, Asulf_02219, Asulf_02220, Asulf_02221), as in step 5 of module M00011.
(9) Fumarate <=> (S)-Malate. Reaction R01082 (Asulf_01673, Asulf_01674), as in step 6 of module M00011.
(10) (S)-Malate <=> Oxaloacetate. Reaction R00342 (Asulf_00195), as in step 7 of module M00011.

Further reactions
* Pyruvate <=> Acetyl-CoA. 2 Reduced ferredoxin + Acetyl-CoA + CO2 + 2 H+ <=> 2 Oxidized ferredoxin + Pyruvate + CoA (R01196, EC 1.2.7.1, 1.2.7.11). Catalysed by pyruvate ferredoxin oxidoreductase alpha subunit: Asulf_00322; pyruvate ferredoxin oxidoreductase beta subunit: Asulf_00321, Asulf_00879; pyruvate ferredoxin oxidoreductase delta subunit: Asulf_00323; pyruvate ferredoxin oxidoreductase gamma subunit: Asulf_00324, Asulf_00881; 2-oxoglutarate/2-oxoacid ferredoxin oxidoreductase subunit alpha: Asulf_00316; 2-oxoglutarate/2-oxoacid ferredoxin oxidoreductase subunit beta: Asulf_00315.
* Pyruvate => Oxaloacetate. ATP + Pyruvate + HCO3- <=> ADP + Orthophosphate + Oxaloacetate (R00344, EC 6.4.1.1). Catalysed by pyruvate carboxylase subunit A: Asulf_02063; pyruvate carboxylase subunit B: Asulf_00715.

Modules complete in this genome
* Citrate cycle, second carbon oxidation, 2-oxoglutarate => oxaloacetate (M00011)
* Pyruvate oxidation, pyruvate => acetyl-CoA (M00307)
